Organism: Arabidopsis halleri

Inferred computationally, by protein orthology, from the curated rice pathway; names of forms and residue numbers follow that pathway's proteins.

Steps:

Reaction 1: GDP-mannose 4,6-dehydratase
GDP-Man [cytosol] → H2O [cytosol] + GDP-4-dehydro-6-deoxy-D-mannose [cytoplasm]
Catalyst: GDP-mannose 4,6-dehydratase [Golgi membrane], GDP-mannose 4,6-dehydratase activity (EC 4.2.1.47)
Where:
  GDP-Man = GDP-alpha-D-mannose(2-)
  GDP-4-dehydro-6-deoxy-D-mannose = GDP-4-dehydro-6-deoxy-alpha-D-mannose
  GDP-mannose 4,6-dehydratase = any of g24025, Homologues of GDP-mannose 4,6 dehydratase 2 (LOC_OS06G04620.1), g04182, Homologues of NAD dependent epimerase/dehydratase family protein (LOC_OS08G03570.1), Homologues of NAD dependent epimerase/dehydratase family domain containing protein (LOC_OS03G16980.1), Homologues of UDP-glucuronate 4-epimerase (LOC_OS03G14540.1), Homologues of UEL-1, g00615
  Homologues of GDP-mannose 4,6 dehydratase 2 (LOC_OS06G04620.1) = any of g07205, g14912
  Homologues of NAD dependent epimerase/dehydratase family protein (LOC_OS08G03570.1) = any of g28588, g05199, g18795
  Homologues of NAD dependent epimerase/dehydratase family domain containing protein (LOC_OS03G16980.1) = any of g07037, g11032, g12706
  Homologues of UDP-glucuronate 4-epimerase (LOC_OS03G14540.1) = any of g28748, g01705, g09817
  Homologues of UEL-1 = any of g28588, g18795, g05199
Leads on, in another pathway, to: GDP-L-fucose synthase

Genes (14): g00615, g01705, g04182, g05199, g07037, g07205, g09817, g11032, g12706, g14912, g18795, g24025, g28588, g28748

These steps make up the pathway: GDP-D-rhamnose biosynthesis
Plant Reactome R-AHA-1119428

Parent pathway: Carbohydrate metabolism